1,6-anhydro-N-acetylmuramate degradation in Spartinivicinus marinus

Class: Amino-sugar metabolism. Proteins placed by automatic annotation (unreviewed entries).

Member: anhydro-N-acetylmuramic acid kinase (EC 2.7.1.170). Genes: anmK (H0A36_20105, A0A853IE44)
  1,6-anhydro-N-acetyl-beta-muramate + ATP + H2O = N-acetyl-D-muramate 6-phosphate + ADP + H(+) [RHEA:24952]
